AGORA2 Peptoniphilus phoceensis SIT15: Glycolysis/gluconeogenesis
Organism: Peptoniphilus phoceensis SIT15
20 reactions and 12 genes.
Reactions are grouped by the subsystem they have in other AGORA2 strains.

reaction | equation | compartment | EC | gene rule | PMID
Aldehyde Dehydrogenase (Acetaldehyde, NADP) | Acetaldehyde + H2O + NADP+ => Acetate + 2 H+ + NADPH | cytoplasm | 1.2.1.-, 1.2.1.4, 1.2.1.5 | BN3657_RS02445 | -
Enolase | D-Glycerate 2-phosphate <=> H2O + Phosphoenolpyruvate | cytoplasm | 4.2.1.11 | BN3657_RS05060 | -
Pyruvate Kinase | ADP + H+ + Phosphoenolpyruvate => ATP + Pyruvate | cytoplasm | 2.7.1.40 | BN3657_RS01445 | -
phosphoenolpyruvate synthase | ATP + H2O + Pyruvate => AMP + 2 H+ + Phosphoenolpyruvate + phosphate | cytoplasm | 2.7.9.2 | BN3657_RS06775 | -
GTP:Pyruvate O2-Phosphotransferase | GDP + H+ + Phosphoenolpyruvate => GTP + Pyruvate | cytoplasm | 2.7.1.40 | BN3657_RS01445 | -
CTP:Pyruvate O2-Phosphotransferase | CDP + H+ + Phosphoenolpyruvate => CTP + Pyruvate | cytoplasm | 2.7.1.40 | BN3657_RS01445 | -
UTP:Pyruvate O2-Phosphotransferase | H+ + Phosphoenolpyruvate + UDP => Pyruvate + UTP | cytoplasm | 2.7.1.40 | BN3657_RS01445 | -
DATP:Pyruvate O2-Phosphotransferase | dADP + H+ + Phosphoenolpyruvate => dATP + Pyruvate | cytoplasm | 2.7.1.40 | BN3657_RS01445 | -
DATP:Pyruvate O2-Phosphotransferase | dGDP + H+ + Phosphoenolpyruvate => dGTP + Pyruvate | cytoplasm | 2.7.1.40 | BN3657_RS01445 | -
fructose-1-phosphate kinase | ATP + D-Fructose 1-phosphate => ADP + D-Fructose 1,6-bisphosphate + H+ | cytoplasm | 2.7.1.56 | BN3657_RS06805 and BN3657_RS06805 | -
Fructose-Bisphosphate Aldolase | D-Fructose 1,6-bisphosphate <=> Dihydroxyacetone phosphate + Glyceraldehyde 3-phosphate | cytoplasm | 4.1.2.13 | BN3657_RS00260 | -
Triose-Phosphate Isomerase | Dihydroxyacetone phosphate <=> Glyceraldehyde 3-phosphate | cytoplasm | 5.3.1.1 | BN3657_RS05050 | -
Glyceraldehyde-3-Phosphate Dehydrogenase | Glyceraldehyde 3-phosphate + NAD+ + phosphate <=> 3-Phospho-D-glyceroyl phosphate + H+ + NADH | cytoplasm | 1.2.1.12, 1.2.1.59 | BN3657_RS02650 | -
Phosphoglycerate Kinase | 3-Phospho-D-glycerate + ATP <=> 3-Phospho-D-glyceroyl phosphate + ADP | cytoplasm | 2.7.2.3 | BN3657_RS05045 | -
Fructose-Bisphosphatase | D-Fructose 1,6-bisphosphate + H2O => D-Fructose 6-phosphate + phosphate | cytoplasm | 3.1.3.11 | BN3657_RS06410 | -
Phosphofructokinase | ATP + D-Fructose 6-phosphate => ADP + D-Fructose 1,6-bisphosphate + H+ | cytoplasm | 2.7.1.11 | BN3657_RS01450 | -
Glucose-6-Phosphate Isomerase | D-Glucose 6-phosphate <=> D-Fructose 6-phosphate | cytoplasm | 5.3.1.9 | - | -
Phosphofructokinase | ATP + D-Tagatose 6-phosphate => ADP + H+ + D-Tagatose 1,6-biphosphate | cytoplasm | 2.7.1.11 | BN3657_RS01450 or BN3657_RS06805 | -
Phosphoglycerate Mutase | D-Glycerate 2-phosphate <=> 3-Phospho-D-glycerate | cytoplasm | 5.4.2.1, 5.4.2.11, 5.4.2.12 | BN3657_RS05055 | -
Phosphoglucomutase | D-Glucose 1-phosphate <=> D-Glucose 6-phosphate | cytoplasm | 5.4.2.2, 5.4.2.5, 5.4.2.8 | - | -